A KEGG organism pathway
Organism: Chryseobacterium wangxinyae (Prokaryotes > Bacteria > Bacteroidota > Chryseobacterium)
Projected from a reference pathway through KEGG orthologs, so not all of it need apply to this organism.
Only part of this genome's gene assignments is listed here.

Reactions
  2-Oxoadipate => Glutaryl-CoA. 2-Oxoadipate + CoA + NAD+ <=> Glutaryl-CoA + CO2 + NADH + H+ (R01933, EC 1.2.1.-). Catalysed by dihydrolipoyl dehydrogenase: lpdA (PGH12_04395), lpdA (PGH12_05880).

This pathway is Tryptophan metabolism - Chryseobacterium wangxinyae.
KEGG pathway cwg00380
Class: Metabolism > Amino acid metabolism
